# Nitrogen metabolism - Methyloradius palustris
KEGG pathway mpau00910
Organism: Methyloradius palustris (Prokaryotes > Bacteria > Betaproteobacteria > Methyloradius)
Projected from a reference pathway through KEGG orthologs, so not all of it need apply to this organism.
Only part of this genome's gene assignments is listed here.
Class: Metabolism > Energy metabolism

## Assimilatory nitrate reduction, nitrate => ammonia (module M00531, complete in this genome)
(1) Nitrate <=> Nitrite. Nitrite + Acceptor + H2O <=> Nitrate + Reduced acceptor (R00798, EC 1.7.99.-). Catalysed by assimilatory nitrate reductase catalytic subunit: ZMTM_03990.
(2) Nitrite => Ammonia. Ammonia + 3 NAD+ + 2 H2O <=> Nitrite + 3 NADH + 3 H+ (R00787, EC 1.7.1.4). Catalysed by nitrite reductase [NAD(P)H] small subunit: nirD (ZMTM_03980); nitrite reductase [NAD(P)H] large subunit: ZMTM_03970. Alternatively: Ammonia + 3 NADP+ + 2 H2O <=> Nitrite + 3 NADPH + 3 H+ (R00789, EC 1.7.1.4). Catalysed by nitrite reductase [NAD(P)H] small subunit: nirD; nitrite reductase [NAD(P)H] large subunit: ZMTM_03970.

## Further reactions
* Ammonia => L-Glutamine. ATP + L-Glutamate + Ammonia <=> ADP + Orthophosphate + L-Glutamine (R00253, EC 6.3.1.2). Catalysed by glutamine synthetase: ZMTM_08710, ZMTM_12800, ZMTM_12890, ZMTM_13420, glnA (ZMTM_23180).
* L-Glutamate <=> Ammonia. L-Glutamate + NADP+ + H2O <=> 2-Oxoglutarate + Ammonia + NADPH + H+ (R00248, EC 1.4.1.13). Catalysed by glutamate synthase (NADPH) large chain: gltB (ZMTM_25130); glutamate synthase (NADPH) small chain: ZMTM_25120.
* L-Glutamine => L-Glutamate. 2 L-Glutamate + NADP+ <=> L-Glutamine + 2-Oxoglutarate + NADPH + H+ (R00114, EC 1.4.1.13). Catalysed by glutamate synthase (NADPH) large chain: gltB; glutamate synthase (NADPH) small chain: ZMTM_25120.
* CO2 => HCO3-. HCO3- + H+ <=> CO2 + H2O (R10092, EC 4.2.1.1). Catalysed by carbonic anhydrase: can-2 (ZMTM_21140).

## Other genes on the map
* ZMTM_03920: nitrate/nitrite transport system substrate-binding protein [K15576]
* ZMTM_03930: nitrate/nitrite transport system permease protein [K15577]
* ZMTM_03940: nitrate ABC transporter ATP-binding protein [K15578; EC 7.3.2.4]

## Modules complete in this genome
* Assimilatory nitrate reduction, nitrate => ammonia (M00531)
